Multi-process regulation > pyrophosphate homeostasis > cytosolic pyrophosphatase
Glycine max, MapMan bin assignment (MapMan store resource 533)

Identifier: 27.7.1
Parent bin: Multi-process regulation > pyrophosphate homeostasis

Genes assigned to this bin (14):
glyma.18g135600, LOC100527574, LOC100780413, LOC100306101, LOC100781312, LOC100527417, LOC100306258, LOC100500040, glyma.u010400, LOC106794139, LOC100781974, LOC100811094, LOC100500365, LOC100784203
